Organism: Leifsonia soli. Proteins placed by automatic annotation (unreviewed entries).

Member: anhydro-N-acetylmuramic acid kinase (EC 2.7.1.170). Genes: anmK (BJ963_002503, A0A852T2U0)
  1,6-anhydro-N-acetyl-beta-muramate + ATP + H2O = N-acetyl-D-muramate 6-phosphate + ADP + H(+) [RHEA:24952]

Pathway: 1,6-anhydro-N-acetylmuramate degradation (amino-sugar metabolism) in Leifsonia soli.
